Organism: Spiroplasma syrphidicola EA-1. Proteins placed by automatic annotation (unreviewed entries).

Member: N-acetylmuramic acid 6-phosphate etherase (EC 4.2.1.126). Genes: murQ (SSYRP_v1c07390, R4UEH3)
  N-acetyl-D-muramate 6-phosphate + H2O = N-acetyl-D-glucosamine 6-phosphate + (R)-lactate [RHEA:26410]

Pathway: N-acetylmuramate degradation (amino-sugar metabolism) in Spiroplasma syrphidicola EA-1.
